Organism: Homo sapiens

Components:
TSC22D2 (TSC22 domain family protein 2, UniProt O75157)
MYO7A (Unconventional myosin-VIIa, UniProt Q13402)
TSC22D1 (TSC22 domain family protein 1, UniProt Q15714)
TSC22D3 (TSC22 domain family protein 3, UniProt Q99576)
NRBP2 (Nuclear receptor-binding protein 2, UniProt Q9NSY0)
NRBP1 (Nuclear receptor-binding protein, UniProt Q9UHY1)
SH2B3 (SH2B adapter protein 3, UniProt Q9UQQ2)
TSC22D4 (TSC22 domain family protein 4, UniProt Q9Y3Q8)

hu.MAP: huMAP3_09517.1
Evidence: machine learning method evidence used in automatic assertion (ECO:0008004)

Complex: Predicted complex MYO7A-NRBP1-NRBP2-SH2B3 and others
Complex Portal accession: CPX-20121